EMBL GEMs Brevibacterium linens BS258: Citric Acid Cycle
Organism: Brevibacterium linens BS258
15 reactions and 19 genes.
The model file names no subsystems; reactions are grouped by the subsystem or pathway that their identifiers have in BiGG, VMH, KEGG or MetaCyc, so a group may be only a fragment of its pathway.

- CoA + S Succinyldihydrolipoamide -> Succinyl-CoA + Dihydrolipoamide in the cytosol. Oxoglutarate dehydrogenase (dihydrolipoamide S-succinyltransferase) (EC 2.3.1.61), encoded by WP_062860484.1 or WP_062861632.1.
- ATP + CoA + Succinate <-> ADP + Phosphate + Succinyl-CoA in the cytosol. Succinyl-CoA synthetase (ADP-forming) (EC 6.2.1.5), encoded by WP_039209737.1 and WP_062862054.1.
- 2-Demethylmenaquinol 8 + Fumarate -> 2-Demethylmenaquinone 8 + Succinate in the cytosol. Fumarate reductase (EC 1.3.99.1), encoded by (WP_039209757.1 and WP_039209761.1 and WP_062862060.1 and WP_082018941.1) or (WP_039209757.1 and WP_062860719.1 and WP_062862060.1 and WP_082018941.1).
- Fumarate + H2O <-> L-Malate in the cytosol. Fumarase (EC 4.2.1.2), encoded by WP_062861440.1.
- L-Malate + Ubiquinone-8 -> Oxaloacetate + Ubiquinol-8 in the cytosol. Malate dehydrogenase (ubiquinone 8 as acceptor), encoded by WP_039207885.1.
- Acetyl-CoA + H2O + Oxaloacetate -> Citrate + CoA + H+ in the cytosol. Citrate synthase (EC 2.3.3.3), encoded by WP_039210573.1 or WP_062861260.1.
- Citrate <-> Isocitrate in the cytosol. Aconitase (EC 4.2.1.3), encoded by WP_062861796.1.
- Cis-Aconitate + H2O <-> Isocitrate in the cytosol. Aconitase (half-reaction B, Isocitrate hydro-lyase) (EC 4.2.1.3), encoded by WP_062860973.1 or WP_062861796.1.
- Isocitrate + NADP+ <-> 2-Oxoglutarate + CO2 + NADPH in the cytosol. Isocitrate dehydrogenase (NADP) (EC 1.1.1.42), encoded by WP_062861510.1.
- 2-Oxoglutarate + H+ -> CO2 + Succinic semialdehyde in the cytosol. 2 oxoglutarate decarboxylase (EC 4.1.1.71), encoded by WP_062861543.1.
- Citrate <-> Cis-Aconitate + H2O in the cytosol. Aconitase (half-reaction A, Citrate hydro-lyase) (EC 4.2.1.3), encoded by WP_062860973.1 or WP_062861796.1.
- Citrate -> Acetate + Oxaloacetate in the cytosol. Citrate lyase (EC 4.1.3.6), encoded by WP_062861226.1.
- L-Malate + Menaquinone 8 -> Menaquinol 8 + Oxaloacetate in the cytosol. Malate dehydrogenase (menaquinone 8 as acceptor), encoded by WP_039207885.1.
- Fumarate + Menaquinol 8 -> Menaquinone 8 + Succinate in the cytosol. Fumarate reductase, encoded by (WP_039209757.1 and WP_039209761.1 and WP_062862060.1 and WP_082018941.1) or (WP_039209757.1 and WP_062860719.1 and WP_062862060.1 and WP_082018941.1).
- FADH2 + Fumarate -> FAD + Succinate in the cytosol. Succinate dehydrogenase (EC 1.3.5.1), encoded by WP_064485798.1 or (WP_039209757.1 and WP_039209761.1 and WP_062862060.1 and WP_082018941.1) or (WP_039209757.1 and WP_062860719.1 and WP_062862060.1 and WP_082018941.1).

Genes: WP_062861796.1, WP_062860973.1, WP_062860484.1, WP_062861632.1, WP_062861226.1, WP_039210573.1, WP_062861260.1, WP_039209757.1, WP_039209761.1, WP_062862060.1, WP_082018941.1, WP_062860719.1, WP_062861440.1, WP_062861510.1, WP_039207885.1, WP_062861543.1, WP_064485798.1, WP_039209737.1, WP_062862054.1